# Nicotinate and nicotinamide metabolism - Corynebacterium suedekumii
KEGG pathway csue00760
Organism: Corynebacterium suedekumii (Prokaryotes > Bacteria > Actinomycetota > Corynebacterium)
Derived from the reference map by orthology, which does not show that the pathway is active here.
Only part of this genome's gene assignments is listed here.
Class: Metabolism > Metabolism of cofactors and vitamins

[NAD biosynthesis, aspartate => quinolinate => NAD (module M00115, partly present)]
1. L-Aspartate => Iminoaspartate. Reaction R00481 or R07410 or R07407.
2. Iminoaspartate => Quinolinate. Quinolinate + 2 H2O + Orthophosphate <=> Iminoaspartate + Glycerone phosphate (R04292, EC 2.5.1.72). Catalysed by quinolinate synthase: nadA (QP029_08390).
3. Quinolinate => Nicotinate D-ribonucleotide. Nicotinate D-ribonucleotide + Diphosphate + CO2 <=> Quinolinate + 5-Phospho-alpha-D-ribose 1-diphosphate (R03348, EC 2.4.2.19). Catalysed by nicotinate-nucleotide pyrophosphorylase (carboxylating): nadC (QP029_12880).
4. Nicotinate D-ribonucleotide <=> Deamino-NAD+. ATP + Nicotinate D-ribonucleotide <=> Diphosphate + Deamino-NAD+ (R03005, EC 2.7.7.18). Catalysed by nicotinate-nucleotide adenylyltransferase: nadD (QP029_00135).
5. Deamino-NAD+ => NAD+. ATP + Deamino-NAD+ + Ammonia <=> AMP + Diphosphate + NAD+ (R00189, EC 6.3.1.5). Catalysed by NAD+ synthase: nadE (QP029_01210).

[Further reactions]
Succinate semialdehyde => Succinate. Succinate semialdehyde + NAD+ + H2O <=> Succinate + NADH + H+ (R00713, EC 1.2.1.16). Catalysed by succinate-semialdehyde dehydrogenase / glutarate-semialdehyde dehydrogenase: QP029_06755.
Succinate semialdehyde => Succinate. Succinate semialdehyde + NADP+ + H2O <=> Succinate + NADPH + H+ (R00714, EC 1.2.1.16, 1.2.1.79). Catalysed by succinate-semialdehyde dehydrogenase / glutarate-semialdehyde dehydrogenase: QP029_06755.
Nicotinate D-ribonucleotide => Nicotinate D-ribonucleoside. Nicotinate D-ribonucleotide + H2O <=> Nicotinate D-ribonucleoside + Orthophosphate (R03346, EC 3.1.3.5). Catalysed by 5'-nucleotidase: QP029_11680; 5'-nucleotidase: QP029_13615.
Nicotinate D-ribonucleoside <=> Nicotinate. Nicotinate D-ribonucleoside + Orthophosphate <=> Nicotinate + alpha-D-Ribose 1-phosphate + H+ (R02295, EC 2.4.2.1). Catalysed by purine-nucleoside phosphorylase: deoD (QP029_04930).
Deamino-NAD+ => Nicotinate D-ribonucleotide. Deamino-NAD+ + H2O <=> AMP + Nicotinate D-ribonucleotide (R03004, EC 3.6.1.22). Catalysed by NAD+ diphosphatase: QP029_07210.
NAD+ => Nicotinamide D-ribonucleotide. NAD+ + H2O <=> AMP + Nicotinamide D-ribonucleotide (R00103, EC 3.6.1.22). Catalysed by NAD+ diphosphatase: QP029_07210.
Nicotinamide D-ribonucleotide <=> NAD+. ATP + Nicotinamide D-ribonucleotide <=> Diphosphate + NAD+ (R00137, EC 2.7.7.18). Catalysed by nicotinate-nucleotide adenylyltransferase: nadD.
Nicotinamide D-ribonucleotide => Nicotinamide-beta-riboside. Nicotinamide D-ribonucleotide + H2O <=> Nicotinamide-beta-riboside + Orthophosphate (R02323, EC 3.1.3.5). Catalysed by 5'-nucleotidase: QP029_11680; 5'-nucleotidase: QP029_13615.
Nicotinamide-beta-riboside <=> Nicotinamide. Nicotinamide-beta-riboside + Orthophosphate <=> Nicotinamide + alpha-D-Ribose 1-phosphate (R02294, EC 2.4.2.1). Catalysed by purine-nucleoside phosphorylase: deoD.
